Pathway: Leukocyte transendothelial migration - Peromyscus leucopus (white-footed mouse)
KEGG pathway pleu04670
Organism: Peromyscus leucopus (white-footed mouse) (Eukaryotes > Animals > Mammals > Rodents)
Genes are placed on KEGG's reference pathway by orthology. The organism may not use every step.
Class: Organismal Systems > Immune system

Leukocyte migaration from the blood into tissues is vital for immune surveillance and inflammation. During this diapedesis of leukocytes, the leukocytes bind to endothelial cell adhesion molecules (CAM) and then migrate across the vascular endothelium. A leukocyte adherent to CAMs on the endothelial cells moves forward by leading-edge protrusion and retraction of its tail. In this process, alphaL /beta2 integrin activates through Vav1, RhoA, which subsequently activates the kinase p160ROCK. ROCK activation leads to MLC phosphorylation, resulting in retraction of the actin cytoskeleton. Moreover, Leukocytes activate endothelial cell signals that stimulate endothelial cell retraction during localized dissociation of the endothelial cell junctions. ICAM-1-mediated signals activate an endothelial cell calcium flux and PKC, which are required for ICAM-1 dependent leukocyte migration. VCAM-1 is involved in the opening of the "endothelial passage" through which leukocytes can extravasate. In this regard, VCAM-1 ligation induces NADPH oxidase activation and the production of reactive oxygen species (ROS) in a Rac-mediated manner, with subsequent activation of matrix metallopoteinases and loss of VE-cadherin-mediated adhesion.

## Interactions and regulation (reference wiring, genes placed by orthology)
  Rapgef4/Rapgef3 activates the complex of Rap1a/Rap1b + Rassf5.
  The complex of Rap1a/Rap1b + Rassf5 activates the complex of Itgb1 + Itga4, the complex of Itgal + Itgb2/114700344 [ITGB2] and the complex of 114704404 [ITGAM] + Itgb2/114700344 [ITGB2].
  The complex of Itgal + Itgb2/114700344 [ITGB2] activates Vav2/Vav1/Vav3.
  The complex of Itgal + Itgb2/114700344 [ITGB2] acts indirectly on Ptk2b.
  Vav2/Vav1/Vav3 activates Rhoa/114700910 [RHOA].
  Rhoa/114700910 [RHOA] activates Rock1/Rock2.
  Rock1/Rock2 activates Myl7 group (Myl7, Myl9, Myl10, Myl11, 114704572 [MYL2], 114696413 [MYL12], 114696416 [MYL12]).
  Ptk2b acts indirectly on Vav2/Vav1/Vav3.
  Vav2/Vav1/Vav3 activates Rac2, Cdc42/114691309 [CDC42]/114701275 [CDC42] and Rac1.
  Jam3 binds the complex of Itgb2/114700344 [ITGB2] + 114704404 [ITGAM].
  F11r binds the complex of Itgb2/114700344 [ITGB2] + Itgal.
  Vcam1 binds the complex of Itgb1 + Itga4 and Msn/Ezr.
  Vcam1 acts indirectly on Pik3cd group (Pik3cd, Pik3cb, Pik3ca, Pik3r2, Pik3r1, Pik3r3).
  Msn/Ezr acts indirectly on Actg1/Actb/114684256 [ACTB_G1].
  Pik3cd group acts indirectly on Rac1.
  Rac1 activates the complex of Cybb + 114700968 [CYBA] + Ncf1 + Ncf4.
  Msn/Ezr binds Icam1.
  Icam1 binds the complex of Itgal + Itgb2/114700344 [ITGB2].
  Icam1 activates Plcg1/Plcg2.
  Icam1 acts indirectly on Rhoa/114700910 [RHOA].
  Rhoa/114700910 [RHOA] acts indirectly on Ptk2, Pxn and Bcar1.
  Rock1/Rock2 activates Myl7 group by phosphorylation.
  Myl7 group activates Actg1/Actb/114684256 [ACTB_G1].
  Actg1/Actb/114684256 [ACTB_G1] binds Ctnna2/Ctnna3/Ctnna1.
  Ctnna2/Ctnna3/Ctnna1 binds Ctnnb1.
  Thy1 binds the complex of 114704404 [ITGAM] + Itgb2/114700344 [ITGB2].
  Thy1 inhibits Arhgap35/Arhgap5/114704893 [ARHGAP5].
  Arhgap35/Arhgap5/114704893 [ARHGAP5] inhibits Rhoa/114700910 [RHOA].
  Cxcl12 binds Cxcr4.
  Cxcr4 binds Gnai3/Gnai1/Gnai2.
  Cxcr4 acts indirectly on Ptk2b.
  Gnai3/Gnai1/Gnai2 activates Pik3cd group.
  Pik3cd group activates Itk/Txk.
  Itk/Txk activates Vav2/Vav1/Vav3.
  Jam2 binds the complex of Itgb1 + Itga4.
  Cd99l2/Cd99 binds Cd99l2/Cd99.
  Pecam1 binds Ctnnb1.
  Pecam1 dissociates from Pecam1.
  Prkca/Prkcb/Prkcg acts indirectly on Ptk2, Pxn and Bcar1.
  Rap1a/Rap1b inhibits Rhoa/114700910 [RHOA] and Sipa1.
  Rap1a/Rap1b binds Afdn.
  Cldn9 group (Cldn9, Cldn6, Cldn20, Cldn5, Cldn4, Cldn3, Cldn12, Cldn25, Cldn10, Cldn7, Cldn18, Cldn11, Cldn16, Cldn1, Cldn8, Cldn17, Cldn14, Cldn19, Cldn15, Cldn2, Ocln, Esam, 114681187 [CLDN], 114681373 [CLDN], 114681385 [CLDN], 114683388 [CLDN], 114683391 [CLDN], 114686231 [CLDN], 114687831 [CLDN], 114687833 [CLDN], 114693700 [CLDN], 114695811 [CLDN]) binds Cldn9 group.
  Cdh5 binds Ctnnd1 and Ctnnb1.
  Cdh5 dissociates from Cdh5.

## Genes
  Actg1 (114680598): LOW QUALITY PROTEIN: actin, cytoplasmic 2 [K05692]
  Cldn9 (114680788): claudin-9 [K06087]
  Cldn6 (114680809): claudin-6 [K06087]
  Cldn20 (114680894): claudin-20 [K06087]
  Cldn5 (114681009): claudin-5 [K06087]
  114681187: claudin-22 isoform X2 [K06087]
  Ctnnb1 (114681270): catenin beta-1 isoform X1 [K02105]
  114681373: claudin-34-like [K06087]
  114681385: claudin-34-like [K06087]
  Arhgap35 (114681429): rho GTPase-activating protein 35 [K05732]
  Myl9 (114681851): myosin regulatory light polypeptide 9 [K12755]
  Ptpn11 (114681906): LOW QUALITY PROTEIN: tyrosine-protein phosphatase non-receptor type 11 [K07293; EC 3.1.3.48]
  Sipa1 (114682105): LOW QUALITY PROTEIN: signal-induced proliferation-associated protein 1 [K08013]
  Pxn (114682605): paxillin isoform X1 [K05760]
  114683388: claudin-34-like [K06087]
  114683391: claudin-34-like [K06087]
  Pik3cd (114684032): LOW QUALITY PROTEIN: phosphatidylinositol 4,5-bisphosphate 3-kinase catalytic subunit delta isoform [K00922; EC 2.7.1.153]
  Vav2 (114684216): guanine nucleotide exchange factor VAV2 isoform X4 [K05730]
  114684256: actin, cytoplasmic 2-like [K05692]
  Actn4 (114684682): alpha-actinin-4 isoform X3 [K05699]
  Esam (114684929): endothelial cell-selective adhesion molecule [K06787]
  F11r (114685422): junctional adhesion molecule A [K06089]
  Ezr (114685672): ezrin [K08007]
  114686231: claudin-34-like [K06087]
  Vav1 (114686543): proto-oncogene vav [K05730]
  Cd99l2 (114686699): CD99 antigen-like protein 2 isoform X1 [K06520]
  Prkcg (114687523): protein kinase C gamma type [K19663; EC 2.7.11.13]
  Cldn4 (114687829): claudin-4 [K06087]
  114687831: claudin-13-like [K06087]
  114687833: claudin-13-like [K06087]
  Cldn3 (114687834): claudin-3 [K06087]
  Cldn12 (114687891): claudin-12 [K06087]
  Pik3r2 (114688966): phosphatidylinositol 3-kinase regulatory subunit beta isoform X1 [K02649]
  Cd99 (114689075): CD99 antigen [K06520]
  Cxcl12 (114689656): stromal cell-derived factor 1 isoform X1 [K10031]
  Txk (114689816): tyrosine-protein kinase TXK isoform X1 [K08016; EC 2.7.10.2]
  Itk (114689818): tyrosine-protein kinase ITK/TSK [K07363; EC 2.7.10.2]
  Cldn25 (114690362): putative claudin-25 [K06087]
  Pecam1 (114690420): platelet endothelial cell adhesion molecule isoform X1 [K06471]
  Prkca (114690439): protein kinase C alpha type [K02677; EC 2.7.11.13]
  Thy1 (114691155): thy-1 membrane glycoprotein [K06514]
  114691309: cell division control protein 42 homolog [K04393]
  Afdn (114691342): afadin isoform X1 [K05702]
  Prkcb (114692203): protein kinase C beta type isoform X1 [K19662; EC 2.7.11.13]
  Cldn10 (114692472): claudin-10 isoform X1 [K06087]
  Plcg1 (114692579): 1-phosphatidylinositol 4,5-bisphosphate phosphodiesterase gamma-1 [K01116; EC 3.1.4.11]
  Mmp9 (114692635): matrix metalloproteinase-9 [K01403; EC 3.4.24.35]
  Mapk12 (114693019): mitogen-activated protein kinase 12 [K04441; EC 2.7.11.24]
  Mapk11 (114693020): mitogen-activated protein kinase 11 isoform X5 [K04441; EC 2.7.11.24]
  Cldn7 (114693247): claudin-7 [K06087]
  Rap1b (114693311): ras-related protein Rap-1b [K07836]
  Arhgap5 (114693361): rho GTPase-activating protein 5 [K13709]
  Pik3cb (114693559): phosphatidylinositol 4,5-bisphosphate 3-kinase catalytic subunit beta isoform [K00922; EC 2.7.1.153]
  Cldn18 (114693578): claudin-18 isoform X1 [K06087]
  114693700: claudin-13-like isoform X1 [K06087]
  Ncf1 (114693708): neutrophil cytosol factor 1 [K08011]
  Myl7 (114694098): myosin regulatory light chain 2, atrial isoform isoform X1 [K12754]
  Ncf4 (114694222): neutrophil cytosol factor 4 [K08012]
  Rac2 (114694231): ras-related C3 botulinum toxin substrate 2 [K07860]
  Ctnna2 (114694443): LOW QUALITY PROTEIN: catenin alpha-2 [K05691]
  Mmp2 (114694533): LOW QUALITY PROTEIN: 72 kDa type IV collagenase [K01398; EC 3.4.24.24]
  Icam1 (114695207): intercellular adhesion molecule 1 isoform X1 [K06490]
  Cldn11 (114695315): claudin-11 [K06087]
  Pik3ca (114695335): phosphatidylinositol 4,5-bisphosphate 3-kinase catalytic subunit alpha isoform [K00922; EC 2.7.1.153]
  114695811: claudin-34-like [K06087]
  114696413: myosin regulatory light chain 12B [K12757]
  114696416: myosin regulatory light polypeptide 9 isoform X1 [K12757]
  Itgb2 (114696529): integrin beta-2 [K06464]
  Cxcr4 (114696964): C-X-C chemokine receptor type 4 isoform X1 [K04189]
  Cldn16 (114697085): LOW QUALITY PROTEIN: claudin-16 [K06087]
  Cldn1 (114697096): claudin-1 [K06087]
  Cdc42 (114697206): cell division control protein 42 homolog isoform X1 [K04393]
  Plcg2 (114697457): 1-phosphatidylinositol 4,5-bisphosphate phosphodiesterase gamma-2 [K05859; EC 3.1.4.11]
  Cldn8 (114697659): claudin-8 [K06087]
  Cldn17 (114697660): claudin-17 [K06087]
  Jam2 (114697685): junctional adhesion molecule B [K06735]
  Actn1 (114697781): alpha-actinin-1 isoform X1 [K05699]
  Rassf5 (114698056): LOW QUALITY PROTEIN: ras association domain-containing protein 5 [K08015]
  Rock1 (114698172): rho-associated protein kinase 1 [K04514; EC 2.7.11.39]
  Rock2 (114698838): rho-associated protein kinase 2 isoform X1 [K17388; EC 2.7.11.39]
  Vav3 (114699957): guanine nucleotide exchange factor VAV3 isoform X1 [K05730]
  Gnai3 (114699988): guanine nucleotide-binding protein G(i) subunit alpha [K04630]
  Vcl (114700210): vinculin isoform X1 [K05700]
  114700344: integrin beta-2-like protein isoform X1 [K06464]
  Cldn14 (114700375): claudin-14 [K06087]
  114700910: transforming protein RhoA-like [K04513]
  114700968: cytochrome b-245, alpha polypeptide [K08009]
  Ctnna3 (114701114): catenin alpha-3 isoform X2 [K05691]
  114701275: cell division control protein 42 homolog [K04393]
  Cybb (114701319): NADPH oxidase 2 [K21421; EC 1.-.-.-]
  Rhoh (114702000): rho-related GTP-binding protein RhoH [K07873]
  Jam3 (114702589): junctional adhesion molecule C [K06785]
  Cdh5 (114703536): LOW QUALITY PROTEIN: cadherin-5 [K06533]
  Itga4 (114703730): integrin alpha-4 [K06483]
  Pik3r1 (114703850): phosphatidylinositol 3-kinase regulatory subunit alpha isoform X1 [K02649]
  Ocln (114703867): occludin [K06088]
  Myl11 (114704363): myosin regulatory light chain 2, skeletal muscle isoform [K12758]
  Itgal (114704367): integrin alpha-L isoform X1 [K05718]
  114704404: integrin alpha-M [K06461]
  Rapgef4 (114704477): rap guanine nucleotide exchange factor 4 isoform X1 [K04351]
  114704572: myosin regulatory light chain 2 [K10351]
  Ptk2 (114704659): focal adhesion kinase 1 isoform X1 [K05725; EC 2.7.10.2]
  114704893: Rho GTPase-activating protein 5 [K13709]
  Cldn19 (114704965): claudin-19 [K06087]
  Ctnna1 (114705104): catenin alpha-1 isoform X1 [K05691]
  Rhoa (114705216): transforming protein RhoA [K04513]
  Actb (114705499): actin, cytoplasmic 1 [K05692]
  Itgb1 (114705780): integrin beta-1 isoform X1 [K05719]
  Mapk13 (114706162): mitogen-activated protein kinase 13 [K04441; EC 2.7.11.24]
  Mapk14 (114706165): mitogen-activated protein kinase 14 isoform X1 [K04441; EC 2.7.11.24]
  Msn (114706464): moesin [K05763]
  Pik3r3 (114706924): phosphatidylinositol 3-kinase regulatory subunit gamma isoform X1 [K02649]
  Rap1a (114707256): ras-related protein Rap-1A [K04353]
  Ptk2b (114707316): protein-tyrosine kinase 2-beta isoform X1 [K05871; EC 2.7.10.2]
  Vcam1 (114707430): vascular cell adhesion protein 1 [K06527]
  Rac1 (114707535): ras-related C3 botulinum toxin substrate 1 isoform X1 [K04392]
  Gnai1 (114708228): guanine nucleotide-binding protein G(i) subunit alpha-1 [K04630]
  Rapgef3 (114708554): rap guanine nucleotide exchange factor 3 [K08014]
  Bcar1 (114709099): breast cancer anti-estrogen resistance protein 1 isoform X1 [K05726]
  Vasp (114709870): vasodilator-stimulated phosphoprotein isoform X1 [K06274]
  Ctnnd1 (114710101): catenin delta-1 isoform X5 [K05690]
  Cldn15 (114710311): claudin-15 [K06087]
  Myl10 (114710330): LOW QUALITY PROTEIN: myosin regulatory light chain 10 [K12756]
  Cldn2 (114710844): LOW QUALITY PROTEIN: claudin-2 [K06087]
  Gnai2 (114710969): guanine nucleotide-binding protein G(i) subunit alpha-2 [K04630]

## Compounds on the reference map, across all species
Hydrogen peroxide; Calcium cation; 3',5'-Cyclic AMP; 1-Phosphatidyl-D-myo-inositol 4,5-bisphosphate

## Related pathways
  Cell adhesion molecule (CAM) interaction; Regulation of actin cytoskeleton
